# Peptidoglycan biosynthesis - Pseudomonas corrugata
KEGG pathway pcg00550
Organism: Pseudomonas corrugata (Prokaryotes > Bacteria > other Gammaproteobacteria > Pseudomonas)
Derived from the reference map by orthology, which does not show that the pathway is active here.
Only part of this genome's gene assignments is listed here.
Class: Metabolism > Glycan biosynthesis and metabolism

[Reactions]
UDP-N-acetylmuramate => UDP-N-acetylmuramoyl-L-alanine. ATP + UDP-N-acetylmuramate + L-Alanine <=> ADP + Orthophosphate + UDP-N-acetylmuramoyl-L-alanine (R03193, EC 6.3.2.8). Catalysed by UDP-N-acetylmuramate--alanine ligase: murC (AXG94_10130).
UDP-N-acetylmuramoyl-L-alanine => UDP-N-acetylmuramoyl-L-alanyl-D-glutamate. ATP + UDP-N-acetylmuramoyl-L-alanine + D-Glutamate <=> ADP + Orthophosphate + UDP-N-acetylmuramoyl-L-alanyl-D-glutamate (R02783, EC 6.3.2.9). Catalysed by UDP-N-acetylmuramoylalanine--D-glutamate ligase: murD (AXG94_10145).
MurAc(oyl-L-Ala-D-gamma-Glu-L-Lys-D-Ala-D-Ala)-diphospho-undecaprenol => Undecaprenyl-diphospho-N-acetylmuramoyl-(N-acetylglucosamine)-L-alanyl-gamma-D-glutamyl-L-lysyl-D-alanyl-D-alanine. MurAc(oyl-L-Ala-D-gamma-Glu-L-Lys-D-Ala-D-Ala)-diphospho-undecaprenol + UDP-N-acetyl-alpha-D-glucosamine <=> Undecaprenyl-diphospho-N-acetylmuramoyl-(N-acetylglucosamine)-L-alanyl-gamma-D-glutamyl-L-lysyl-D-alanyl-D-alanine + UDP (R05662, EC 2.4.1.227). Catalysed by UDP-N-acetylglucosamine--N-acetylmuramyl-(pentapeptide) pyrophosphoryl-undecaprenol N-acetylglucosamine transferase: murG (AXG94_10135).
Undecaprenyl-diphospho-N-acetylmuramoyl-L-alanyl-D-glutamyl-meso-2,6-diaminopimeloyl-D-alanyl-D-alanine => Undecaprenyl-diphospho-N-acetylmuramoyl-(N-acetylglucosamine)-L-alanyl-D-glutamyl-meso-2,6-diaminopimeloyl-D-alanyl-D-alanine. Undecaprenyl-diphospho-N-acetylmuramoyl-L-alanyl-D-glutamyl-meso-2,6-diaminopimeloyl-D-alanyl-D-alanine + UDP-N-acetyl-alpha-D-glucosamine <=> Undecaprenyl-diphospho-N-acetylmuramoyl-(N-acetylglucosamine)-L-alanyl-D-glutamyl-meso-2,6-diaminopimeloyl-D-alanyl-D-alanine + UDP (R05032, EC 2.4.1.227). Catalysed by UDP-N-acetylglucosamine--N-acetylmuramyl-(pentapeptide) pyrophosphoryl-undecaprenol N-acetylglucosamine transferase: murG.

[Other genes on the map]
AXG94_10140: cell division protein FtsW [K03588; EC 2.4.99.28]
mtgA (AXG94_13655): peptidoglycan glycosyltransferase [K03814; EC 2.4.99.28]
